# Photosynthesis > photophosphorylation > chlororespiration > NADH dehydrogenase-like (NDH) complex > electron donor-binding subcomplex E

Organism: Glycine max
Source: MapMan bin assignment (MapMan store resource 533)

Photosynthesis > photophosphorylation > chlororespiration > NADH dehydrogenase-like (NDH) complex > electron donor-binding subcomplex E > component NdhS (4):
- glyma.03g015000
- LOC100527145 (uncharacterized LOC100527145)
- LOC100527171 (uncharacterized LOC100527171)
- LOC100776479 (NAD(P)H-quinone oxidoreductase subunit S, chloroplastic)

Photosynthesis > photophosphorylation > chlororespiration > NADH dehydrogenase-like (NDH) complex > electron donor-binding subcomplex E > component NdhT (2):
LOC100805859 LOC100819309

Photosynthesis > photophosphorylation > chlororespiration > NADH dehydrogenase-like (NDH) complex > electron donor-binding subcomplex E > component NdhU (2):
LOC100782990, LOC100793741

Photosynthesis > photophosphorylation > chlororespiration > NADH dehydrogenase-like (NDH) complex > electron donor-binding subcomplex E > component NdhV (2):
- LOC100799633 (uncharacterized LOC100799633)
- LOC100305492 (uncharacterized LOC100305492)

Identifier: 1.1.8.1.5
Parent bin: Photosynthesis > photophosphorylation > chlororespiration > NADH dehydrogenase-like (NDH) complex
Child terms with annotated genes: Photosynthesis > photophosphorylation > chlororespiration > NADH dehydrogenase-like (NDH) complex > electron donor-binding subcomplex E > component NdhS (4); Photosynthesis > photophosphorylation > chlororespiration > NADH dehydrogenase-like (NDH) complex > electron donor-binding subcomplex E > component NdhT (2); Photosynthesis > photophosphorylation > chlororespiration > NADH dehydrogenase-like (NDH) complex > electron donor-binding subcomplex E > component NdhU (2); Photosynthesis > photophosphorylation > chlororespiration > NADH dehydrogenase-like (NDH) complex > electron donor-binding subcomplex E > component NdhV (2)
